Organism: Oryza sativa ssp. indica
Source: MapMan bin assignment (PLAZA 5.0)

Subgroup 1 (2):
OsR498G0509867800.01, OsR498G0815726600.01

Subgroup 2 (11):
OsR498G0100492600.01, OsR498G0100633700.01, OsR498G0203450200.01, OsR498G0306914000.01, OsR498G0409458800.01, OsR498G0511436300.01, OsR498G0612143000.01, OsR498G0612533500.01, OsR498G0816358000.01, OsR498G0917674800.01, OsR498G1119603400.01

Subgroup 3 (9):
OsR498G0205026800.01, OsR498G0305619900.01, OsR498G0305973900.01, OsR498G0305974100.01, OsR498G0306880300.01, OsR498G0306890800.01, OsR498G0714888800.01, OsR498G1119406000.01, OsR498G1220916400.01

Subgroup 4 (9):
OsR498G0916901800.01 OsR498G0612038400.01 OsR498G0816216300.01 OsR498G0816126000.01 OsR498G0306123200.01 OsR498G0917412600.01 OsR498G1221178100.01 OsR498G0409541500.01 OsR498G0815035700.01

3,5-bisphosphate scaffold protein (1):
OsR498G0305480000.01

MapMan bin: Multi-process regulation > phosphatidylinositol and inositol phosphate system > biosynthesis > phosphatidylinositol kinase activities
Identifier: 27.5.1.4
Parent bin: Multi-process regulation > phosphatidylinositol and inositol phosphate system > biosynthesis
Child terms with annotated genes: Multi-process regulation > phosphatidylinositol and inositol phosphate system > biosynthesis > phosphatidylinositol kinase activities > phosphatidylinositol 3-kinase (VPS34) (2); Multi-process regulation > phosphatidylinositol and inositol phosphate system > biosynthesis > phosphatidylinositol kinase activities > phosphatidylinositol 4-kinase activities (11); Multi-process regulation > phosphatidylinositol and inositol phosphate system > biosynthesis > phosphatidylinositol kinase activities > phosphatidylinositol 4-phosphate 5-kinase (PIP5K) (9); Multi-process regulation > phosphatidylinositol and inositol phosphate system > biosynthesis > phosphatidylinositol kinase activities > phosphatidylinositol 3-phosphate 5-kinase (FAB1) (9); Multi-process regulation > phosphatidylinositol and inositol phosphate system > biosynthesis > phosphatidylinositol kinase activities > phosphatidylinositol 3,5-bisphosphate biosynthesis scaffold protein (VAC14) (1)
